A KEGG organism pathway
Organism: Caretta caretta (Loggerhead turtle) (Eukaryotes > Animals > Reptiles > Testudines)
Genes are placed on KEGG's reference pathway by orthology. The organism may not use every step.

Reaction sequence 1
(1) Propanoyl-CoA => (S)-Methylmalonyl-CoA. ATP + Propanoyl-CoA + HCO3- <=> ADP + Orthophosphate + (S)-Methylmalonyl-CoA (R01859, EC 6.4.1.3). Catalysed by propionyl-CoA carboxylase alpha subunit: PCCA (125638464); propionyl-CoA carboxylase beta subunit: PCCB (125642271).
(2) (S)-Methylmalonyl-CoA <=> (R)-Methylmalonyl-CoA. (R)-Methylmalonyl-CoA <=> (S)-Methylmalonyl-CoA (R02765, EC 5.1.99.1). Catalysed by methylmalonyl-CoA/ethylmalonyl-CoA epimerase: MCEE (125644348).
(3) (R)-Methylmalonyl-CoA <=> Succinyl-CoA (R00833, EC 5.4.99.2). Catalysed by methylmalonyl-CoA mutase: MMUT (125634670).

Reaction sequence 2 (genes listed for only part of it)
(1) Propanoyl-CoA <=> Propenoyl-CoA. Electron-transferring flavoprotein + Propanoyl-CoA <=> Reduced electron-transferring flavoprotein + Propenoyl-CoA (R04432, EC 1.3.8.1). Catalysed by butyryl-CoA dehydrogenase: ACADS (125622884). Alternatively: Propanoyl-CoA + Oxygen <=> Propenoyl-CoA + Hydrogen peroxide (R12356, EC 1.3.3.6). Catalysed by acyl-CoA oxidase: ACOX1 (125621078), ACOX3 (125636202).
(2) Propenoyl-CoA <=> 3-Hydroxypropionyl-CoA. 3-Hydroxypropionyl-CoA <=> Propenoyl-CoA + H2O (R03045, EC 4.2.1.17). Catalysed by enoyl-CoA hydratase: ECHS1 (125640519); enoyl-CoA hydratase / 3-hydroxyacyl-CoA dehydrogenase / 3,2-trans-enoyl-CoA isomerase: EHHADH (125642408); enoyl-CoA hydratase / long-chain 3-hydroxyacyl-CoA dehydrogenase: HADHA (125634808).
(3) 3-Hydroxypropionyl-CoA => 3-Hydroxypropanoate. 3-Hydroxypropanoate + CoA <=> 3-Hydroxypropionyl-CoA + H2O (R03158, EC 3.1.2.4). Catalysed by 3-hydroxyisobutyryl-CoA hydrolase: HIBCH (125644539).
(4) 3-Hydroxypropanoate <=> 3-Oxopropanoate. Reaction R01608. No gene is listed for this step.
(5) 3-Oxopropanoate => Acetyl-CoA. 3-Oxopropanoate + CoA + NAD+ <=> Acetyl-CoA + CO2 + NADH + H+ (R00705, EC 1.2.1.18, 1.2.1.27). Catalysed by malonate-semialdehyde dehydrogenase (acetylating) / methylmalonate-semialdehyde dehydrogenase: ALDH6A1 (125639236). Alternatively: 3-Oxopropanoate + CoA + NADP+ <=> Acetyl-CoA + CO2 + NADPH + H+ (R00706, EC 1.2.1.18). Catalysed by malonate-semialdehyde dehydrogenase (acetylating) / methylmalonate-semialdehyde dehydrogenase: ALDH6A1.

Further reactions
Propanoyl-CoA <=> Propionyladenylate. Propionyladenylate + CoA <=> AMP + Propanoyl-CoA (R00926, EC 6.2.1.1, 6.2.1.17). Catalysed by acetyl-CoA synthetase: ACSS2 (125622192), ACSS1 (125633244), 125639230; propionyl-CoA synthetase: ACSS3 (125630146).
Propionyladenylate <=> Propanoate. ATP + Propanoate <=> Diphosphate + Propionyladenylate (R01354, EC 6.2.1.1, 6.2.1.17). Catalysed by acetyl-CoA synthetase: ACSS2, ACSS1, 125639230; propionyl-CoA synthetase: ACSS3.
Thiamin diphosphate + 2-Oxobutanoate => 2-(alpha-Hydroxypropyl)thiamine diphosphate. 2-Oxobutanoate + Thiamin diphosphate <=> 2-(alpha-Hydroxypropyl)thiamine diphosphate + CO2 (R10996, EC 1.2.4.4). Catalysed by 2-oxoisovalerate dehydrogenase E1 component subunit alpha: BCKDHA (125628069); 2-oxoisovalerate dehydrogenase E1 component subunit beta: BCKDHB (125634431).
2-(alpha-Hydroxypropyl)thiamine diphosphate + Enzyme N6-(lipoyl)lysine <=> Enzyme N6-(S-propyldihydrolipoyl)lysine + Thiamin diphosphate (R10997, EC 1.2.4.4). Catalysed by 2-oxoisovalerate dehydrogenase E1 component subunit alpha: BCKDHA; 2-oxoisovalerate dehydrogenase E1 component subunit beta: BCKDHB.
Enzyme N6-(S-propyldihydrolipoyl)lysine => Enzyme N6-(dihydrolipoyl)lysine + Propanoyl-CoA. Propanoyl-CoA + Enzyme N6-(dihydrolipoyl)lysine <=> CoA + Enzyme N6-(S-propyldihydrolipoyl)lysine (R10998, EC 2.3.1.168). Catalysed by 2-oxoisovalerate dehydrogenase E2 component (dihydrolipoyl transacylase): DBT (125641417).
Enzyme N6-(dihydrolipoyl)lysine => Enzyme N6-(lipoyl)lysine. Enzyme N6-(dihydrolipoyl)lysine + NAD+ <=> Enzyme N6-(lipoyl)lysine + NADH + H+ (R07618, EC 1.8.1.4). Catalysed by dihydrolipoyl dehydrogenase: DLD (125630410).
beta-Alanine <=> 3-Oxopropanoate. beta-Alanine + 2-Oxoglutarate <=> 3-Oxopropanoate + L-Glutamate (R00908, EC 2.6.1.19). Catalysed by 4-aminobutyrate aminotransferase / (S)-3-amino-2-methylpropionate transaminase: ABAT (125643942).
Acetyl-CoA => Malonyl-CoA. ATP + Acetyl-CoA + HCO3- <=> ADP + Orthophosphate + Malonyl-CoA (R00742, EC 6.4.1.2). Catalysed by acetyl-CoA carboxylase / biotin carboxylase 2: ACACB (125622905); acetyl-CoA carboxylase / biotin carboxylase 1: ACACA (125624129).
Malonyl-CoA => Acetyl-CoA. Malonyl-CoA <=> Acetyl-CoA + CO2 (R00233, EC 4.1.1.9). Catalysed by malonyl-CoA decarboxylase: MLYCD (125645348).
(S)-Methylmalonyl-CoA => Propanoyl-CoA. (S)-Methylmalonyl-CoA <=> Propanoyl-CoA + CO2 (R00923, EC 4.1.1.-). Catalysed by ethylmalonyl-CoA/methylmalonyl-CoA decarboxylase: ECHDC1 (125634193).
(S)-Methylmalonate semialdehyde => Propanoyl-CoA. (S)-Methylmalonate semialdehyde + CoA + NAD+ <=> Propanoyl-CoA + CO2 + NADH + H+ (R00935, EC 1.2.1.27). Catalysed by malonate-semialdehyde dehydrogenase (acetylating) / methylmalonate-semialdehyde dehydrogenase: ALDH6A1.
Succinate <=> Succinyl-CoA. GTP + Succinate + CoA <=> GDP + Orthophosphate + Succinyl-CoA (R00432, EC 6.2.1.4). Catalysed by succinyl-CoA synthetase alpha subunit: SUCLG1 (125636302); succinyl-CoA synthetase beta subunit: SUCLA2 (125636718), SUCLG2 (125639556).
2-Hydroxybutanoic acid <=> 2-Oxobutanoate. 2-Hydroxybutanoic acid + NAD+ <=> 2-Oxobutanoate + NADH + H+ (R01000, EC 1.1.1.27). Catalysed by L-lactate dehydrogenase: LDHB (125625006), 125639209.

The pathway described above: Propanoate metabolism - Caretta caretta (Loggerhead turtle)
KEGG pathway ccay00640
Class: Metabolism > Carbohydrate metabolism

Modules complete in this genome
Propanoyl-CoA metabolism, propanoyl-CoA => succinyl-CoA (M00741)
